AGORA2 Enorma timonensis GD5: Alanine and aspartate metabolism
Organism: Enorma timonensis GD5
5 reactions and 9 genes.

reaction | equation | compartment | EC | gene rule | PMID
ALAR: Alanine Racemase | L-alanine ⇌ D-alanine | cytosol | 5.1.1.1 | BN423_RS06510 | -
ALAALA: D-alanine--D-alanine ligase (EC 6.3.2.4) | 2 D-alanine + ATP → ADP + D-Alanyl-D-alanine + H+ + phosphate | cytosol | 6.3.2.4 | - | -
ARGSSr: argininosuccinate synthase, reversible | L-aspartate + ATP + L-citrulline ⇌ AMP + N(omega)-(L-Arginino)succinate + H+ + Diphosphate | cytosol | 6.3.4.5 | BN423_RS03420 | -
ARGSL: Argininosuccinate Lyase | N(omega)-(L-Arginino)succinate ⇌ L-arginine + Fumarate | cytosol | 4.3.2.1 | BN423_RS03410 | -
ASPTA: Aspartate Transaminase | 2-Oxoglutarate + L-aspartate ⇌ L-glutamate + Oxaloacetate | cytosol | 2.6.1.1 | BN423_RS03070 or BN423_RS10360 or BN423_RS05595 or BN423_RS04270 or BN423_RS07465 or BN423_RS05710 | -